Organism: Lonicera japonica
Source: MapMan bin assignment (PLAZA 5.0)

Component (5):
Lj9A511G45, Lj7A7T33, Lj4C847G8, Lj9A524T51, Lju237A1G67

MapMan bin: Protein translocation > chloroplast > inner envelope TIC translocation system > AAA-ATPase motor complex > FtsH12-FtsHi subcomplex
Identifier: 23.1.3.4.1
Parent bin: Protein translocation > chloroplast > inner envelope TIC translocation system > AAA-ATPase motor complex
Child terms with annotated genes: Protein translocation > chloroplast > inner envelope TIC translocation system > AAA-ATPase motor complex > FtsH12-FtsHi subcomplex > component FtsHi (5)
